Pathway: Arginine and proline metabolism - Herbiconiux salviae
KEGG pathway hea00330
Organism: Herbiconiux salviae (Prokaryotes > Bacteria > Actinomycetota > Herbiconiux)
The steps and any description are KEGG's general ones. This genome's genes are matched to them by orthology.
Class: Metabolism > Amino acid metabolism

Proline biosynthesis, glutamate => proline (module M00015, complete in this genome):
(1) L-Glutamate => L-Glutamyl 5-phosphate. ATP + L-Glutamate <=> ADP + L-Glutamyl 5-phosphate (R00239, EC 2.7.2.11). Catalysed by glutamate 5-kinase: proB (HL652_06405).
(2) L-Glutamyl 5-phosphate => L-Glutamate 5-semialdehyde. L-Glutamate 5-semialdehyde + Orthophosphate + NADP+ <=> L-Glutamyl 5-phosphate + NADPH + H+ (R03313, EC 1.2.1.41). Catalysed by glutamate-5-semialdehyde dehydrogenase: HL652_06410.
(3) L-Glutamate 5-semialdehyde <=> (S)-1-Pyrroline-5-carboxylate. L-Glutamate 5-semialdehyde <=> (S)-1-Pyrroline-5-carboxylate + H2O (R03314). Non-enzymatic.
(4) (S)-1-Pyrroline-5-carboxylate <=> L-Proline. L-Proline + NADP+ <=> (S)-1-Pyrroline-5-carboxylate + NADPH + H+ (R01251, EC 1.5.1.2). Catalysed by pyrroline-5-carboxylate reductase: proC (HL652_00060).

Proline degradation, proline => glutamate (module M00970, complete in this genome):
(1) L-Proline => (S)-1-Pyrroline-5-carboxylate. L-Proline + Quinone <=> (S)-1-Pyrroline-5-carboxylate + Hydroquinone (R01253, EC 1.5.5.2). Catalysed by RHH-type transcriptional regulator, proline utilization regulon repressor / proline dehydrogenase / delta 1-pyrroline-5-carboxylate dehydrogenase: HL652_19200.
(2) (S)-1-Pyrroline-5-carboxylate <=> L-Glutamate 5-semialdehyde. L-Glutamate 5-semialdehyde <=> (S)-1-Pyrroline-5-carboxylate + H2O (R03314). Non-enzymatic.
(3) L-Glutamate 5-semialdehyde => L-Glutamate. L-Glutamate 5-semialdehyde + NADP+ + H2O <=> L-Glutamate + NADPH + H+ (R13148, EC 1.2.1.88). Catalysed by RHH-type transcriptional regulator, proline utilization regulon repressor / proline dehydrogenase / delta 1-pyrroline-5-carboxylate dehydrogenase: HL652_19200.

Further reactions:
N4-Acetylaminobutanal => 4-Acetamidobutanoate. N4-Acetylaminobutanal + NAD+ + H2O <=> 4-Acetamidobutanoate + NADH + H+ (R05050, EC 1.2.1.3). Catalysed by aldehyde dehydrogenase (NAD+): HL652_08895, HL652_08970, HL652_16025.
(S)-1-Pyrroline-5-carboxylate <=> L-Proline. L-Proline + NAD+ <=> (S)-1-Pyrroline-5-carboxylate + NADH + H+ (R01248, EC 1.5.1.2). Catalysed by pyrroline-5-carboxylate reductase: proC.
L-Arginine => L-Ornithine. L-Arginine + H2O <=> L-Ornithine + Urea (R00551, EC 3.5.3.1). Catalysed by arginase: HL652_09190.
4-Guanidinobutanamide => 4-Guanidinobutanoate. 4-Guanidinobutanamide + H2O <=> 4-Guanidinobutanoate + Ammonia (R03180, EC 3.5.1.4). Catalysed by amidase: HL652_09275, HL652_10695, HL652_16735, HL652_18705, HL652_21430.
Agmatine => N-Carbamoylputrescine. Agmatine + H2O <=> N-Carbamoylputrescine + Ammonia (R01416, EC 3.5.3.12). Catalysed by agmatine deiminase: HL652_18700.
Putrescine => 4-Aminobutyraldehyde. Putrescine + Oxygen + H2O <=> 4-Aminobutyraldehyde + Ammonia + Hydrogen peroxide (R01151, EC 1.4.3.10). Catalysed by putrescine oxidase: HL652_15090.
4-Aminobutyraldehyde => 4-Aminobutanoate. 4-Aminobutyraldehyde + NADP+ + H2O <=> 4-Aminobutanoate + NADPH + H+ (R01986, EC 1.2.1.3). Catalysed by aldehyde dehydrogenase (NAD+): HL652_08895, HL652_08970, HL652_16025.
4-Aminobutyraldehyde => 4-Aminobutanoate. 4-Aminobutyraldehyde + NAD+ + H2O <=> 4-Aminobutanoate + NADH + H+ (R02549, EC 1.2.1.3). Catalysed by aldehyde dehydrogenase (NAD+): HL652_08895, HL652_08970, HL652_16025.
Putrescine => N-Acetylputrescine. Acetyl-CoA + Putrescine <=> CoA + N-Acetylputrescine (R01154, EC 2.3.1.57). Catalysed by diamine N-acetyltransferase: HL652_01610.
Creatinine <=> Creatine. Creatinine + H2O <=> Creatine (R01884, EC 3.5.2.10). Catalysed by creatinine amidohydrolase: HL652_09270, HL652_10630.
Creatinine => N-Methylhydantoin. Creatinine + H2O <=> N-Methylhydantoin + Ammonia (R02922, EC 3.5.4.21). Catalysed by cytosine/creatinine deaminase: HL652_10605; cytosine/creatinine deaminase: HL652_14505.
N-Methylhydantoin <=> N-Carbamoylsarcosine. ATP + N-Methylhydantoin + 2 H2O <=> ADP + Orthophosphate + N-Carbamoylsarcosine (R03187, EC 3.5.2.14). Catalysed by N-methylhydantoinase A: HL652_11225; N-methylhydantoinase B: HL652_11220.
L-Glutamate 5-semialdehyde => L-Glutamate. L-Glutamate 5-semialdehyde + NAD+ + H2O <=> L-Glutamate + NADH + H+ (R00245, EC 1.2.1.88). Catalysed by RHH-type transcriptional regulator, proline utilization regulon repressor / proline dehydrogenase / delta 1-pyrroline-5-carboxylate dehydrogenase: HL652_19200.
(S)-1-Pyrroline-5-carboxylate => L-Glutamate. (S)-1-Pyrroline-5-carboxylate + NAD+ + 2 H2O <=> L-Glutamate + NADH + H+ (R00707, EC 1.2.1.88). Catalysed by RHH-type transcriptional regulator, proline utilization regulon repressor / proline dehydrogenase / delta 1-pyrroline-5-carboxylate dehydrogenase: HL652_19200.
L-1-Pyrroline-3-hydroxy-5-carboxylate => Hydroxyproline. Hydroxyproline + NAD+ <=> L-1-Pyrroline-3-hydroxy-5-carboxylate + NADH + H+ (R03291, EC 1.5.1.2). Catalysed by pyrroline-5-carboxylate reductase: proC.
L-1-Pyrroline-3-hydroxy-5-carboxylate => Hydroxyproline. Hydroxyproline + NADP+ <=> L-1-Pyrroline-3-hydroxy-5-carboxylate + NADPH + H+ (R03293, EC 1.5.1.2). Catalysed by pyrroline-5-carboxylate reductase: proC.
L-4-Hydroxyglutamate semialdehyde => L-erythro-4-Hydroxyglutamate. L-erythro-4-Hydroxyglutamate + NADH + H+ <=> L-4-Hydroxyglutamate semialdehyde + NAD+ + H2O (R05051, EC 1.2.1.88). Catalysed by RHH-type transcriptional regulator, proline utilization regulon repressor / proline dehydrogenase / delta 1-pyrroline-5-carboxylate dehydrogenase: HL652_19200.
L-erythro-4-Hydroxyglutamate => (4R)-4-Hydroxy-2-oxoglutarate. L-erythro-4-Hydroxyglutamate + 2-Oxoglutarate <=> (4R)-4-Hydroxy-2-oxoglutarate + L-Glutamate (R05052, EC 2.6.1.1). Catalysed by aspartate aminotransferase: HL652_14430.
L-1-Pyrroline-3-hydroxy-5-carboxylate => L-erythro-4-Hydroxyglutamate. L-1-Pyrroline-3-hydroxy-5-carboxylate + NAD+ + 2 H2O <=> L-erythro-4-Hydroxyglutamate + NADH + H+ (R04444, EC 1.2.1.88). Catalysed by RHH-type transcriptional regulator, proline utilization regulon repressor / proline dehydrogenase / delta 1-pyrroline-5-carboxylate dehydrogenase: HL652_19200.
L-1-Pyrroline-3-hydroxy-5-carboxylate => L-erythro-4-Hydroxyglutamate. L-1-Pyrroline-3-hydroxy-5-carboxylate + NADP+ + 2 H2O <=> L-erythro-4-Hydroxyglutamate + NADPH + H+ (R04445, EC 1.2.1.88). Catalysed by RHH-type transcriptional regulator, proline utilization regulon repressor / proline dehydrogenase / delta 1-pyrroline-5-carboxylate dehydrogenase: HL652_19200.
L-Proline <=> D-Proline (R01255, EC 5.1.1.4). Catalysed by proline racemase: HL652_16865.

Modules complete in this genome:
Proline biosynthesis, glutamate => proline (M00015)
Proline degradation, proline => glutamate (M00970)
